Serine biosynthesis in Porphyrobacter LM 6

Genome GCF_001720465.1 (Alphaproteobacteria); 4 of 4 orthologous groups present.

- SerA, Phosphoglycerate dehydrogenase (COG0111; EC 1.1.1.95): BG023_RS06535 (WP_069309742.1, 528 aa), BG023_RS11815 (WP_069310630.1, 312 aa)
- SerC, Phosphoserine aminotransferase (COG1932; EC 2.6.1.52): BG023_RS06530 (WP_069309741.1, 392 aa)
- SerB, Phosphoserine phosphatase (COG0560; EC 3.1.3.3): BG023_RS09000 (WP_069310140.1, 293 aa), BG023_RS14905 (WP_069310596.1, 220 aa)
- GlyA, Glycine/serine hydroxymethyltransferase (COG0112; EC 2.1.2.1): BG023_RS09120 (WP_069310161.1, 441 aa)
